Heme O biosynthesis in Oceanobacillus profundus

Class: Porphyrin-containing compound metabolism. Proteins placed by automatic annotation (unreviewed entries).

Sub-pathway: heme O from protoheme
Step 1 of 1: heme o synthase (EC 2.5.1.141). Genes: ctaB (D1B32_16695, A0A417YCY1), ctaB (D1B32_06935, A0A417YKC3)
  heme b + (2E,6E)-farnesyl diphosphate + H2O = Fe(II)-heme o + diphosphate [RHEA:28070]
